Siroheme biosynthesis in Azospirillum humicireducens

Class: Porphyrin-containing compound metabolism. Proteins placed by automatic annotation (unreviewed entries).

Sub-pathway: sirohydrochlorin from precorrin-2
Step 1 of 1: precorrin-2 dehydrogenase (EC 1.3.1.76). Genes: A6A40_03180 (A0A160JE02)
  precorrin-2 + NAD(+) = sirohydrochlorin + NADH + 2 H(+) [RHEA:15613]

Not placed at a step:
Other members. Genes: cobA (A6A40_14110, A0A168YC67), cobA (A6A40_26590, A0A2R4VVT2)
